Ligand: SDC2
Organism: Sus scrofa

Receptors in cell-cell communication lists:
1. ADGRA2: listed by ConnectomeDB2025; inferred from the human pair; PMID 30477585
2. PTPRJ: listed by ConnectomeDB2025; inferred from the human pair; PMID 21813734